Pathway: Streptomycin biosynthesis - Microcystis protocystis
KEGG pathway mprc00521
Organism: Microcystis protocystis (Prokaryotes > Bacteria > Cyanobacteriota > Microcystis)
Projected from a reference pathway through KEGG orthologs, so not all of it need apply to this organism.
Only part of this genome's gene assignments is listed here.
Class: Metabolism > Biosynthesis of other secondary metabolites

Reactions
dTDP-glucose => dTDP-4-oxo-6-deoxy-D-glucose. dTDP-glucose <=> dTDP-4-oxo-6-deoxy-D-glucose + H2O (R06513, EC 4.2.1.46). Catalysed by dTDP-glucose 4,6-dehydratase: rfbB (ACQY1X_02090).

Modules complete in this genome
dTDP-L-Rha biosynthesis, Glc-1P => dTDP-L-Rha (M00793)
